MapMan bin: Photosynthesis > photophosphorylation > ATP synthase complex > assembly > assembly factor (CGL160)
Species: Vanilla planifolia
Database: MapMan bin assignment (PLAZA 5.0)
Identifier: 1.1.9.3.1
Parent bin: Photosynthesis > photophosphorylation > ATP synthase complex > assembly

Genes assigned to this bin (1):
- HPP92_009665
